iMM1865 (Mouse-GEM): Vitamin B2 metabolism
Organism: Mus musculus
9 reactions and 10 genes.

reaction | equation | compartment | EC | gene rule | PMID
FAD diphosphatase | H2O + FAD -> 2 H+ + Flavin Mononucleotide + AMP | cytoplasm | 3.6.1.18, 3.6.1.9 | Enpp1 or Enpp3 | -
Acid phosphatase (FMN) | H2O + Flavin Mononucleotide -> Orthophosphate + Riboflavin | cytoplasm | 3.1.3.102, 3.1.3.2 | Acp1 or Acp3 or Acp6 or Acp5 | -
Riboflavin kinase | ATP + Riboflavin -> ADP + H+ + Flavin Mononucleotide | cytoplasm | 2.7.1.26 | Rfk | -
FMN adenylyltransferase | ATP + H+ + Flavin Mononucleotide -> Diphosphate + FAD | cytoplasm | 2.7.7.2 | Flad1 | -
FAD reductase | H+ + NADH + FAD -> NAD+ + FADH2 | cytoplasm | 1.5.1.36, 1.5.1.37, 1.5.1.45 | - | -
FAD diphosphatase | H2O + FAD -> 2 H+ + AMP + Flavin Mononucleotide | extracellular | 3.6.1.18, 3.6.1.9 | Enpp1 | -
Ferroxidase | Oxygen + 4 H+ + 4 Iron (Fe2+) -> 2 H2O + 4 Iron (Fe3+) | cytoplasm | 1.16.3.1 | Heph | -
Nicotinamide ribonucleotide phosphohydrolase | H2O + Nicotinamide Ribotide -> Orthophosphate + N-Ribosylnicotinamide | cytoplasm | 3.1.3.-, 3.1.3.5 | - | -
FAD reductase | H+ + NADPH + FAD -> NADP+ + FADH2 | cytoplasm | 1.5.1.30, 1.5.1.45 | Blvrb | -

Genes: Acp1, Acp3, Acp6, Acp5, Enpp1, Enpp3, Heph, Flad1, Rfk, Blvrb